Lipoprotein biosynthesis (signal peptide cleavage) in Methylobacterium phyllostachyos

Class: Protein modification. Proteins placed by automatic annotation (unreviewed entries).

Other members. Genes: lspA (SAMN05216360_108188, A0A1H0BIK5)
